Chorismate biosynthesis in Candidatus Moduliflexus flocculans

Class: Metabolic intermediate biosynthesis. Proteins placed by automatic annotation (unreviewed entries).

Sub-pathway: chorismate from D-erythrose 4-phosphate and phosphoenolpyruvate
Step 2 of 7: 3-dehydroquinate synthase (EC 4.2.3.4). Genes: aroB (U14_03566, A0A081BPJ9)
  7-phospho-2-dehydro-3-deoxy-D-arabino-heptonate = 3-dehydroquinate + phosphate [RHEA:21968]
Step 3 of 7: 3-dehydroquinate dehydratase (EC 4.2.1.10). Genes: aroD (U14_03565, A0A081BPJ8)
  3-dehydroquinate = 3-dehydroshikimate + H2O [RHEA:21096]
Step 4 of 7: shikimate dehydrogenase (NADP(+)) (EC 1.1.1.25). Genes: aroE (U14_05359, A0A081BRQ1)
  shikimate + NADP(+) = 3-dehydroshikimate + NADPH + H(+) [RHEA:17737]
Step 4 of 7: shikimate dehydrogenase (NADP(+)) (EC 1.1.1.25); shikimate kinase (EC 2.7.1.71). Genes: aroK (U14_03560, A0A081BPJ3)
  shikimate + NADP(+) = 3-dehydroshikimate + NADPH + H(+) [RHEA:17737]
  shikimate + ATP = 3-phosphoshikimate + ADP + H(+) [RHEA:13121]
Step 6 of 7: 3-phosphoshikimate 1-carboxyvinyltransferase (EC 2.5.1.19). Genes: aroA (U14_03559, A0A081BPJ2)
  3-phosphoshikimate + phosphoenolpyruvate = 5-O-(1-carboxyvinyl)-3-phosphoshikimate + phosphate [RHEA:21256]
Step 7 of 7: chorismate synthase (EC 4.2.3.5). Genes: aroC (U14_03558, A0A081BPJ1)
  5-O-(1-carboxyvinyl)-3-phosphoshikimate = chorismate + phosphate [RHEA:21020]
